Organism: Ruegeria denitrificans. Proteins placed by automatic annotation (unreviewed entries).

Sub-pathway: heme O from protoheme
Step 1 of 1: heme o synthase (EC 2.5.1.141). Genes: ctaB (RUE5091_02650, A0A0P1ICB6)
  heme b + (2E,6E)-farnesyl diphosphate + H2O = Fe(II)-heme o + diphosphate [RHEA:28070]

Pathway: heme O biosynthesis (porphyrin-containing compound metabolism) in Ruegeria denitrificans.
